1D-myo-inositol hexakisphosphate biosynthesis II (mammalian) in Ectocarpus crouaniorum
Subsystem of 16bestgem Ectocarpus crouaniorum 2c MALE, a genome-scale metabolic model of Ectocarpus crouaniorum. It holds 5 reactions and 13 genes.

1. inositol-1,4,5-trisphosphate 3-kinase
   D-myo-inositol (1,4,5)-trisphosphate + ATP => H+ + D-myo-inositol (1,3,4,5)-tetrakisphosphate + ADP  (cytosol)
   Genes: E_crouaniorum_2c_M_contig6_15505_1

2. inositol-1,3,4,5-tetrakisphosphate 5-phosphatase
   H2O + D-myo-inositol (1,3,4,5)-tetrakisphosphate => D-myo-inositol (1,3,4)-trisphosphate + phosphate  (cytosol)
   Genes: (E_crouaniorum_2c_M_contig36_10886_1) or (E_crouaniorum_2c_M_contig2_5392_1) or (E_crouaniorum_2c_M_contig2_5392_1 and E_crouaniorum_2c_M_contig3_8814_1 and E_crouaniorum_2c_M_contig2_5393_1) or (E_crouaniorum_2c_M_contig6_15440_1) or (E_crouaniorum_2c_M_contig2_5392_1 and E_crouaniorum_2c_M_contig2_5393_1) or (E_crouaniorum_2c_M_contig29_8647_1) or (E_crouaniorum_2c_M_contig5_14349_1) or (E_crouaniorum_2c_M_contig3_8814_1) or (E_crouaniorum_2c_M_contig26_7844_1)

3. ATP:1D-myo-inositol-1,3,4-trisphosphate 6-phosphotransferase
   D-myo-inositol (1,3,4)-trisphosphate + ATP => H+ + D-myo-inositol (1,3,4,6)-tetrakisphosphate + ADP  (cytosol)
   Genes: (E_crouaniorum_2c_M_contig35_10552_1) or (E_crouaniorum_2c_M_contig36_10886_1) or (E_crouaniorum_2c_M_contig38_11308_1)

4. ATP:1D-myo-inositol-1,3,4,6-tetrakisphosphate 5-phosphotransferase
   D-myo-inositol (1,3,4,6)-tetrakisphosphate + ATP => H+ + D-myo-inositol 1,3,4,5,6-pentakisphosphate + ADP  (cytosol)
   Genes: E_crouaniorum_2c_M_contig6_15505_1

5. ATP:1D-myo-inositol 1,3,4,5,6-pentakisphosphate 2-phosphotransferase
   ATP + D-myo-inositol 1,3,4,5,6-pentakisphosphate => ADP + phytate + H+  (cytosol)
   Genes: (E_crouaniorum_2c_M_contig25_7589_1) or (E_crouaniorum_2c_M_contig47_13435_1)